Alanine and aspartate metabolism in Pirellula staleyi DSM 6068
Subsystem of AGORA2 Pirellula staleyi DSM 6068, a genome-scale metabolic model of Pirellula staleyi DSM 6068, version 2.01. It holds 8 reactions and 9 genes.
Reactions are grouped by the subsystem they have in other AGORA2 strains.

- L-alanine + glyoxylate => Glycine + Pyruvate in the cytoplasm. Alanine glyoxylate aminotransferase (irreversible) (EC 2.6.1.44), encoded by PSTA_RS14520 and PSTA_RS14520.
- L-alanine + H2O + NAD+ <=> H+ + NADH + Ammonium + Pyruvate in the cytoplasm. Alanine dehydrogenase (EC 1.4.1.1), encoded by PSTA_RS09675.
- 2 D-alanine + ATP => ADP + D-Alanyl-D-alanine + H+ + phosphate in the cytoplasm. D-alanine--D-alanine ligase (EC 6.3.2.4), no gene assigned.
- L-aspartate + ATP + L-citrulline => AMP + N(omega)-(L-Arginino)succinate + H+ + Diphosphate in the cytoplasm. Argininosuccinate Synthase (EC 6.3.4.5), encoded by PSTA_RS18935.
- N(omega)-(L-Arginino)succinate <=> L-arginine + Fumarate in the cytoplasm. Argininosuccinate Lyase (EC 4.3.2.1), encoded by PSTA_RS01920.
- L-aspartate + ATP + L-glutamine + H2O => AMP + L-asparagine + L-glutamate + H+ + Diphosphate in the cytoplasm. Asparagine Synthase (Glutamine-Hydrolysing) (EC 6.3.5.4), encoded by PSTA_RS06970.
- 2-Oxoglutarate + L-aspartate <=> L-glutamate + Oxaloacetate in the cytoplasm. Aspartate Transaminase (EC 2.6.1.1), encoded by PSTA_RS14865 or PSTA_RS22665 or PSTA_RS20850.
- D-alanine + FAD + H2O => FADH2 + Ammonium + Pyruvate in the cytoplasm. D-Amino acid dehydrogenase (EC 1.4.99.1), encoded by PSTA_RS06165.

Genes: PSTA_RS14520, PSTA_RS09675, PSTA_RS01920, PSTA_RS18935, PSTA_RS06970, PSTA_RS14865, PSTA_RS22665, PSTA_RS20850, PSTA_RS06165